A KEGG organism pathway
Organism: Streptomyces rutgersensis (Prokaryotes > Bacteria > Actinomycetota > Streptomyces)
Genes are placed on KEGG's reference pathway by orthology. The organism may not use every step.

## Reactions
L-Glutamate => gamma-L-Glutamyl-L-cysteine. ATP + L-Glutamate + L-Cysteine <=> ADP + Orthophosphate + gamma-L-Glutamyl-L-cysteine (R00894, EC 6.3.2.2). Catalysed by glutamate---cysteine ligase: egtA (F0345_02135).
5-Oxoproline => L-Glutamate. ATP + 5-Oxoproline + 2 H2O <=> ADP + Orthophosphate + L-Glutamate (R00251, EC 3.5.2.9). Catalysed by 5-oxoprolinase (ATP-hydrolysing) subunit A: pxpA (F0345_01700).
Glutathione => Glutathione disulfide. Hydrogen peroxide + 2 Glutathione <=> Glutathione disulfide + 2 H2O (R00274, EC 1.11.1.9). Catalysed by glutathione peroxidase: F0345_24060.
Glutathione => Cys-Gly + L-Glutamate. Glutathione + H2O <=> Cys-Gly + L-Glutamate (R00494, EC 3.4.19.13). Catalysed by gamma-glutamyltranspeptidase / glutathione hydrolase: ggt (F0345_24955), F0345_25000.
Cys-Gly => Glycine + L-Cysteine. Cys-Gly + H2O <=> L-Cysteine + Glycine (R00899, EC 3.4.11.1, 3.4.11.2). Catalysed by leucyl aminopeptidase: F0345_06570; aminopeptidase N: pepN (F0345_05785), pepN (F0345_08365), pepN (F0345_08380).
Glutathione + L-Amino acid => (5-L-Glutamyl)-L-amino acid + Cys-Gly. Glutathione + L-Amino acid <=> Cys-Gly + (5-L-Glutamyl)-L-amino acid (R01262, EC 2.3.2.2). Catalysed by gamma-glutamyltranspeptidase / glutathione hydrolase: ggt, F0345_25000.
R-S-Glutathione => R-S-Cysteinylglycine + L-Glutamate. R-S-Glutathione + H2O <=> R-S-Cysteinylglycine + L-Glutamate (R03916, EC 2.3.2.2). Catalysed by gamma-glutamyltranspeptidase / glutathione hydrolase: ggt, F0345_25000.
R-S-Cysteinylglycine => S-Substituted L-cysteine + Glycine. R-S-Cysteinylglycine + H2O <=> S-Substituted L-cysteine + Glycine (R04951, EC 3.4.11.1, 3.4.11.2). Catalysed by leucyl aminopeptidase: F0345_06570; aminopeptidase N: pepN.
NADP+ => NADPH. Isocitrate + NADP+ <=> 2-Oxoglutarate + CO2 + NADPH + H+ (R00267, EC 1.1.1.42). Catalysed by isocitrate dehydrogenase: F0345_03975.
NADP+ => NADPH. 6-Phospho-D-gluconate + NADP+ <=> D-Ribulose 5-phosphate + CO2 + NADPH + H+ (R01528, EC 1.1.1.44). Catalysed by 6-phosphogluconate dehydrogenase: gndA (F0345_02295), gnd (F0345_14130).
NADP+ => NADPH. beta-D-Glucose 6-phosphate + NADP+ <=> D-Glucono-1,5-lactone 6-phosphate + NADPH + H+ (R02736, EC 1.1.1.363, 1.1.1.49). Catalysed by glucose-6-phosphate 1-dehydrogenase: F0345_05475, zwf (F0345_26510).
Putrescine => Spermidine. S-Adenosylmethioninamine + Putrescine <=> 5'-Methylthioadenosine + Spermidine (R01920, EC 2.5.1.16). Catalysed by spermidine synthase: F0345_13315.
Cadaverine => Aminopropylcadaverine. S-Adenosylmethioninamine + Cadaverine <=> 5'-Methylthioadenosine + Aminopropylcadaverine (R08359, EC 2.5.1.16). Catalysed by spermidine synthase: F0345_13315.

The pathway described above: Glutathione metabolism - Streptomyces rutgersensis
KEGG pathway srug00480
Class: Metabolism > Metabolism of other amino acids
